TRNA-queuosine biosynthesis in Corallincola holothuriorum

Class: tRNA modification. Proteins placed by automatic annotation (unreviewed entries).

Member: preQ1 synthase (EC 1.7.1.13). Genes: queF (DU002_13815, A0A368NGU4)
  7-aminomethyl-7-carbaguanine + 2 NADP(+) = 7-cyano-7-carbaguanine + 2 NADPH + 3 H(+) [RHEA:13409]
Member: tRNA-guanosine(34) preQ1 transglycosylase (EC 2.4.2.29). Genes: tgt (DU002_13370, A0A368NG84)
  7-aminomethyl-7-carbaguanine + guanosine(34) in tRNA = 7-aminomethyl-7-carbaguanosine(34) in tRNA + guanine [RHEA:24104]
Member: S-adenosylmethionine:tRNA ribosyltransferase-isomerase (EC 2.4.99.17). Genes: queA (DU002_13365, A0A368NGD2)
  7-aminomethyl-7-carbaguanosine(34) in tRNA + S-adenosyl-L-methionine = epoxyqueuosine(34) in tRNA + adenine + L-methionine + 2 H(+) [RHEA:32155]
Member: epoxyqueuosine reductase (EC 1.17.99.6). Genes: queG (DU002_03255, A0A368NPB3)
  epoxyqueuosine(34) in tRNA + AH2 = queuosine(34) in tRNA + A + H2O [RHEA:32159]
